Organism: Tarenaya hassleriana
Source: MapMan bin assignment (PLAZA 5.0)

Genes assigned to this bin (1):
- THA.LOC104820590

MapMan bin: Protein biosynthesis > organelle machinery > plastidial ribosome > large ribosomal subunit proteome > component psRPL34
Identifier: 17.7.2.1.29
Parent bin: Protein biosynthesis > organelle machinery > plastidial ribosome > large ribosomal subunit proteome
